Organism: Tarenaya hassleriana
Source: MapMan bin assignment (PLAZA 5.0)

Genes assigned to this bin (1):
- THA.LOC104809987

MapMan bin: Protein biosynthesis > mRNA quality control > NMD Nonsense-Mediated Decay > co-effector protein (UPF2)
Identifier: 17.3.2.4
Parent bin: Protein biosynthesis > mRNA quality control > NMD Nonsense-Mediated Decay
